Riboflavin biosynthesis in Phaeodactylibacter xiamenensis

Class: Cofactor biosynthesis. Proteins placed by automatic annotation (unreviewed entries).

Sub-pathway: 2-hydroxy-3-oxobutyl phosphate from D-ribulose 5-phosphate
Step 1 of 1: 3,4-dihydroxy-2-butanone-4-phosphate synthase (EC 4.1.99.12). Genes: ribB (IX84_19580, A0A098S3R6)
  D-ribulose 5-phosphate = (2S)-2-hydroxy-3-oxobutyl phosphate + formate + H(+) [RHEA:18457]

Sub-pathway: 5-amino-6-(D-ribitylamino)uracil from GTP
Step 2 of 4: diaminohydroxyphosphoribosylaminopyrimidine deaminase (EC 3.5.4.26); 5-amino-6-(5-phosphoribosylamino)uracil reductase (EC 1.1.1.193). Genes: IX84_24505 (A0A098S148)
  2,5-diamino-6-hydroxy-4-(5-phosphoribosylamino)-pyrimidine + H2O + H(+) = 5-amino-6-(5-phospho-D-ribosylamino)uracil + NH4(+) [RHEA:21868]
  5-amino-6-(5-phospho-D-ribitylamino)uracil + NADP(+) = 5-amino-6-(5-phospho-D-ribosylamino)uracil + NADPH + H(+) [RHEA:17845]

Sub-pathway: riboflavin from 2-hydroxy-3-oxobutyl phosphate and 5-amino-6-(D-ribitylamino)uracil
Step 1 of 2: 6,7-dimethyl-8-ribityllumazine synthase (EC 2.5.1.78). Genes: ribH (IX84_00990, A0A098SDC5)
  (2S)-2-hydroxy-3-oxobutyl phosphate + 5-amino-6-(D-ribitylamino)uracil = 6,7-dimethyl-8-(1-D-ribityl)lumazine + phosphate + 2 H2O + H(+) [RHEA:26152]
